Organism: Melaminivora alkalimesophila. Proteins placed by automatic annotation (unreviewed entries).

Other members. Genes: DFR36_10372 (A0A317RBY8)

Pathway: L-methionine biosynthesis via salvage pathway (amino-acid biosynthesis) in Melaminivora alkalimesophila.
